7,8-dihydroneopterin triphosphate biosynthesis in Pelagomonas calceolata

Class: Cofactor biosynthesis. Proteins placed by automatic annotation (unreviewed entries).

Sub-pathway: 7,8-dihydroneopterin triphosphate from GTP
Step 1 of 1: GTP cyclohydrolase I (EC 3.5.4.16). Genes: PECAL_1P33060 (A0A8J2SHU5)
  GTP + H2O = 7,8-dihydroneopterin 3'-triphosphate + formate + H(+) [RHEA:17473]
